Target: CTSF
Organism: Homo sapiens
Evidence: text mining, prediction, high-throughput screens or automatic expansion of pathway diagrams; not curated as such by hand
Identifier: Q9UBX1
Protein name: Cathepsin F

Text-mined or predicted regulation:
- Transcription factors without a cited paper, each regulates transcription of CTSF: CTCF, EGR1, MITF [PAZAR, DoRothEA confidence D]; FOXA1 [ENCODE-proximal, PAZAR, DoRothEA confidence D]; TFAP2C [HOCOMOCO, PAZAR, DoRothEA confidence C]